Organism: Aidingimonas halophila. Proteins placed by automatic annotation (unreviewed entries).

Member: anhydro-N-acetylmuramic acid kinase (EC 2.7.1.170). Genes: anmK (SAMN05443545_103444, A0A1H2YEP1)
  1,6-anhydro-N-acetyl-beta-muramate + ATP + H2O = N-acetyl-D-muramate 6-phosphate + ADP + H(+) [RHEA:24952]
Member: UDP-N-acetylmuramate L-alanyl-gamma-D-glutamyl-meso-2,6-diaminoheptanedioate ligase (EC 6.3.2.45). Genes: mpl (SAMN05443545_10554, A0A1H3AX84)
  UDP-N-acetyl-alpha-D-muramate + L-alanyl-gamma-D-glutamyl-meso-2,6-diaminopimelate + ATP = UDP-N-acetyl-alpha-D-muramoyl-L-alanyl-gamma-D-glutamyl-meso-2,6-diaminopimelate + ADP + phosphate + H(+) [RHEA:29563]
Other members. Genes: nagZ (SAMN05443545_105119, A0A1H3B4A6)

Pathway: peptidoglycan recycling (cell wall biogenesis) in Aidingimonas halophila.
